Chromatin organisation > DNA methylation > RNA-independent DNA methylation > regulatory cofactor (ORTH/VIM)
Miscanthus sinensis, MapMan bin assignment (PLAZA 5.0)

Identifier: 12.5.2.3
Parent bin: Chromatin organisation > DNA methylation > RNA-independent DNA methylation

Genes assigned to this bin (3):
- Misin04G101200
- Misin17G001500
- MisinT009600
